A KEGG organism pathway
Organism: Caldibacillus thermoamylovorans (Prokaryotes > Bacteria > Bacilli > Caldibacillus)
Projected from a reference pathway through KEGG orthologs, so not all of it need apply to this organism.

[Reaction sequence 1]
Step 1: Pyruvate + Thiamin diphosphate => 2-(alpha-Hydroxyethyl)thiamine diphosphate. Pyruvate + Thiamin diphosphate <=> 2-(alpha-Hydroxyethyl)thiamine diphosphate + CO2 (R00014, EC 1.2.4.1). Catalysed by pyruvate dehydrogenase E1 component subunit alpha: pdhA (CQJ30_02935), pdhA (CQJ30_07545); pyruvate dehydrogenase E1 component subunit beta: CQJ30_02940, CQJ30_07550.
Step 2: 2-(alpha-Hydroxyethyl)thiamine diphosphate + Enzyme N6-(lipoyl)lysine <=> [Dihydrolipoyllysine-residue acetyltransferase] S-acetyldihydrolipoyllysine + Thiamin diphosphate (R03270, EC 1.2.4.1). Catalysed by pyruvate dehydrogenase E1 component subunit alpha: pdhA; pyruvate dehydrogenase E1 component subunit beta: CQJ30_02940, CQJ30_07550.
Step 3: [Dihydrolipoyllysine-residue acetyltransferase] S-acetyldihydrolipoyllysine <=> Acetyl-CoA + Enzyme N6-(dihydrolipoyl)lysine. Acetyl-CoA + Enzyme N6-(dihydrolipoyl)lysine <=> CoA + [Dihydrolipoyllysine-residue acetyltransferase] S-acetyldihydrolipoyllysine (R02569, EC 2.3.1.12). Catalysed by pyruvate dehydrogenase E2 component (dihydrolipoyllysine-residue acetyltransferase): CQJ30_18980, CQJ30_07555, CQJ30_02930.
  Alternative to steps 1-3: Pyruvate => Acetyl-CoA. Pyruvate + CoA + NAD+ <=> Acetyl-CoA + CO2 + NADH + H+ (R00209, EC 1.2.1.104). Catalysed by pyruvate dehydrogenase E1 component subunit alpha: pdhA; pyruvate dehydrogenase E1 component subunit beta: CQJ30_02940, CQJ30_07550; dihydrolipoyl dehydrogenase: lpdA (CQJ30_11915), lpdA (CQJ30_18995), lpdA (CQJ30_07560); pyruvate dehydrogenase E2 component (dihydrolipoyllysine-residue acetyltransferase): CQJ30_18980, CQJ30_07555, CQJ30_02930.
Step 4: Enzyme N6-(dihydrolipoyl)lysine <=> Enzyme N6-(lipoyl)lysine. Enzyme N6-(dihydrolipoyl)lysine + NAD+ <=> Enzyme N6-(lipoyl)lysine + NADH + H+ (R07618, EC 1.8.1.4). Catalysed by dihydrolipoyl dehydrogenase: lpdA.

[Reaction sequence 2]
Step 1: Acetyl-CoA <=> Acetyl phosphate. Acetyl-CoA + Orthophosphate <=> CoA + Acetyl phosphate (R00230, EC 2.3.1.8). Catalysed by phosphate acetyltransferase: pta (CQJ30_18375).
Step 2: Acetyl phosphate <=> Acetate. ATP + Acetate <=> ADP + Acetyl phosphate (R00315, EC 2.7.2.1). Catalysed by acetate kinase: CQJ30_13685.

[Further reactions]
  Pyruvate <=> Phosphoenolpyruvate. ATP + Pyruvate + Orthophosphate <=> AMP + Phosphoenolpyruvate + Diphosphate (R00206, EC 2.7.9.1). Catalysed by pyruvate, orthophosphate dikinase: CQJ30_03575.
  Oxaloacetate <=> (S)-Malate. (S)-Malate + NAD+ <=> Oxaloacetate + NADH + H+ (R00342, EC 1.1.1.37). Catalysed by malate dehydrogenase: mdh (CQJ30_13520).
  Phosphoenolpyruvate => Pyruvate. ATP + Pyruvate <=> ADP + Phosphoenolpyruvate (R00200, EC 2.7.1.40). Catalysed by pyruvate kinase: pyk (CQJ30_13545).
  Acetyl phosphate => Acetate. Acetyl phosphate + H2O <=> Acetate + Orthophosphate (R00317, EC 3.6.1.7). Catalysed by acylphosphatase: CQJ30_16250.
  Acetyl-CoA + Formate <=> Pyruvate. Acetyl-CoA + Formate <=> CoA + Pyruvate (R00212, EC 2.3.1.54). Catalysed by formate C-acetyltransferase: CQJ30_04285.
  Acetate <=> Acetyl adenylate. ATP + Acetate <=> Diphosphate + Acetyl adenylate (R00316, EC 6.2.1.1). Catalysed by acetyl-CoA synthetase: CQJ30_13935, CQJ30_08840, CQJ30_04095.
  Acetyl adenylate <=> Acetyl-CoA. Acetyl adenylate + CoA <=> AMP + Acetyl-CoA (R00236, EC 6.2.1.1). Catalysed by acetyl-CoA synthetase: CQJ30_13935, CQJ30_08840, CQJ30_04095.
  Acetyl-CoA => Acetoacetyl-CoA. 2 Acetyl-CoA <=> CoA + Acetoacetyl-CoA (R00238, EC 2.3.1.9). Catalysed by acetyl-CoA C-acetyltransferase: CQJ30_14010, CQJ30_14330, CQJ30_18285.
  Acetyl-CoA => (S)-Malate. (S)-Malate + CoA <=> Acetyl-CoA + H2O + Glyoxylate (R00472, EC 2.3.3.9). Catalysed by malate synthase: CQJ30_02435.
  (S)-Malate <=> Pyruvate. (S)-Malate + NAD+ <=> Pyruvate + CO2 + NADH + H+ (R00214, EC 1.1.1.38). Catalysed by malate dehydrogenase (oxaloacetate-decarboxylating): CQJ30_13570.
  Pyruvate => Oxaloacetate. ATP + Pyruvate + HCO3- <=> ADP + Orthophosphate + Oxaloacetate (R00344, EC 6.4.1.1). Catalysed by pyruvate carboxylase: pyc (CQJ30_07630).
  Acetate <=> Acetyl-CoA. Succinyl-CoA + Acetate <=> Acetyl-CoA + Succinate (R10343, EC 2.8.3.18). Catalysed by succinyl-CoA:acetate CoA-transferase: CQJ30_18545.
  Acetyl-CoA => Malonyl-CoA. ATP + Acetyl-CoA + HCO3- <=> ADP + Orthophosphate + Malonyl-CoA (R00742, EC 6.4.1.2). Catalysed by acetyl-CoA carboxylase, biotin carboxylase subunit: accC (CQJ30_12035), CQJ30_18635; acetyl-CoA carboxylase carboxyl transferase subunit alpha: CQJ30_13555; acetyl-CoA carboxylase carboxyl transferase subunit beta: CQJ30_13560; acetyl-CoA carboxylase biotin carboxyl carrier protein: accB (CQJ30_12040), CQJ30_18630.
  Acetyl-CoA => alpha-Isopropylmalate. alpha-Isopropylmalate + CoA <=> Acetyl-CoA + 3-Methyl-2-oxobutanoic acid + H2O (R01213, EC 2.3.3.13). Catalysed by 2-isopropylmalate synthase: CQJ30_14550.
  (R)-Lactate => Pyruvate. (R)-Lactate + 2 Ferricytochrome c <=> Pyruvate + 2 Ferrocytochrome c + 2 H+ (R00197, EC 1.1.2.4). Catalysed by D-lactate dehydrogenase (cytochrome): CQJ30_06885.
  Oxaloacetate <=> Phosphoenolpyruvate. ATP + Oxaloacetate <=> ADP + Phosphoenolpyruvate + CO2 (R00341, EC 4.1.1.49). Catalysed by phosphoenolpyruvate carboxykinase (ATP): pckA (CQJ30_14240).
  Phosphoenolpyruvate => Pyruvate. Nucleoside triphosphate + Pyruvate <=> NDP + Phosphoenolpyruvate (R02320, EC 2.7.1.40). Catalysed by pyruvate kinase: pyk.
  (S)-Malate <=> Fumarate. (S)-Malate <=> Fumarate + H2O (R01082, EC 4.2.1.2). Catalysed by fumarate hydratase, class II: fumC (CQJ30_03395).
  (S)-Malate <=> Oxaloacetate. (S)-Malate + FAD <=> Oxaloacetate + FADH2 (R01257, EC 1.1.5.4). Catalysed by malate dehydrogenase (quinone): CQJ30_18810.
  (S)-Lactate <=> Pyruvate. (S)-Lactate + NAD+ <=> Pyruvate + NADH + H+ (R00703, EC 1.1.1.27). Catalysed by L-lactate dehydrogenase: CQJ30_14875.
  Acetaldehyde <=> Acetyl-CoA. Acetaldehyde + CoA + NAD+ <=> Acetyl-CoA + NADH + H+ (R00228, EC 1.2.1.10). Catalysed by acetaldehyde dehydrogenase / alcohol dehydrogenase: CQJ30_12865.
  Acetaldehyde <=> Acetate. Acetaldehyde + NAD+ + H2O <=> Acetate + NADH + H+ (R00710, EC 1.2.1.3). Catalysed by aldehyde dehydrogenase (NAD+): CQJ30_07265, CQJ30_06900.
  Ethanol <=> Acetaldehyde. Ethanol + NAD+ <=> Acetaldehyde + NADH + H+ (R00754, EC 1.1.1.1). Catalysed by S-(hydroxymethyl)glutathione dehydrogenase / alcohol dehydrogenase: CQJ30_01115; acetaldehyde dehydrogenase / alcohol dehydrogenase: CQJ30_12865; alcohol dehydrogenase, propanol-preferring: CQJ30_07260; alcohol dehydrogenase: CQJ30_12900.
  Methylglyoxal <=> (S)-Lactaldehyde. (S)-Lactaldehyde + NADP+ <=> Methylglyoxal + NADPH + H+ (R02260, EC 1.1.1.283). Catalysed by methylglyoxal/glyoxal reductase: CQJ30_06145.

This pathway is Pyruvate metabolism - Caldibacillus thermoamylovorans.
KEGG pathway bthv00620
Class: Metabolism > Carbohydrate metabolism

[Modules complete in this genome]
  Phosphate acetyltransferase-acetate kinase pathway, acetyl-CoA => acetate (M00579)
  Pyruvate oxidation, pyruvate => acetyl-CoA (M00307)
